Pathway: Arginine biosynthesis - Chroococcidiopsis thermalis
KEGG pathway cthe00220
Organism: Chroococcidiopsis thermalis (Prokaryotes > Bacteria > Cyanobacteriota > Chroococcidiopsis)
Derived from the reference map by orthology, which does not show that the pathway is active here.
Class: Metabolism > Amino acid metabolism

Ornithine-ammonia cycle (module M00978, complete in this genome)
Step 1: Ammonia => L-Glutamine. ATP + L-Glutamate + Ammonia <=> ADP + Orthophosphate + L-Glutamine (R00253, EC 6.3.1.2). Catalysed by glutamine synthetase: Chro_4663, Chro_4731.
Step 2: L-Glutamine => Carbamoyl phosphate. 2 ATP + L-Glutamine + HCO3- + H2O <=> 2 ADP + Orthophosphate + L-Glutamate + Carbamoyl phosphate (R00575, EC 6.3.5.5). Catalysed by carbamoyl-phosphate synthase large subunit: Chro_2697; carbamoyl-phosphate synthase small subunit: Chro_5289.
Step 3: Carbamoyl phosphate => L-Citrulline. Carbamoyl phosphate + L-Ornithine <=> Orthophosphate + L-Citrulline (R01398, EC 2.1.3.3). Catalysed by ornithine carbamoyltransferase: Chro_3954.
Step 4: L-Citrulline => N-(L-Arginino)succinate. ATP + L-Citrulline + L-Aspartate <=> AMP + Diphosphate + N-(L-Arginino)succinate (R01954, EC 6.3.4.5). Catalysed by argininosuccinate synthase: Chro_2696.
Step 5: N-(L-Arginino)succinate => L-Arginine. N-(L-Arginino)succinate <=> Fumarate + L-Arginine (R01086, EC 4.3.2.1). Catalysed by argininosuccinate lyase: Chro_3460.
Step 6: L-Arginine => CO2 + Ammonia. L-Arginine + 2 H2O <=> L-Ornithine + CO2 + 2 Ammonia (R13308, EC 3.5.3.27). Catalysed by arginine dihydrolase / ornithine cyclodeaminase: Chro_5384.

Ornithine biosynthesis, glutamate => ornithine (module M00028, complete in this genome)
Step 1: L-Glutamate => N-Acetyl-L-glutamate. Acetyl-CoA + L-Glutamate <=> CoA + N-Acetyl-L-glutamate (R00259, EC 2.3.1.1). Catalysed by amino-acid N-acetyltransferase: Chro_2357; glutamate N-acetyltransferase / amino-acid N-acetyltransferase: Chro_5179.
Step 2: N-Acetyl-L-glutamate => N-Acetyl-L-glutamate 5-phosphate. ATP + N-Acetyl-L-glutamate <=> ADP + N-Acetyl-L-glutamate 5-phosphate (R02649, EC 2.7.2.8). Catalysed by acetylglutamate kinase: Chro_4965.
Step 3: N-Acetyl-L-glutamate 5-phosphate => N-Acetyl-L-glutamate 5-semialdehyde. N-Acetyl-L-glutamate 5-semialdehyde + Orthophosphate + NADP+ <=> N-Acetyl-L-glutamate 5-phosphate + NADPH + H+ (R03443, EC 1.2.1.38). Catalysed by N-acetyl-gamma-glutamyl-phosphate reductase: Chro_2785.
Step 4: N-Acetyl-L-glutamate 5-semialdehyde => N-Acetylornithine. N-Acetylornithine + 2-Oxoglutarate <=> N-Acetyl-L-glutamate 5-semialdehyde + L-Glutamate (R02283, EC 2.6.1.11). Catalysed by acetylornithine/N-succinyldiaminopimelate aminotransferase: Chro_0211, Chro_4427.
Step 5: N-Acetylornithine <=> L-Ornithine. N-Acetylornithine + L-Glutamate <=> L-Ornithine + N-Acetyl-L-glutamate (R02282, EC 2.3.1.35). Catalysed by glutamate N-acetyltransferase / amino-acid N-acetyltransferase: Chro_5179.

Further reactions
L-Glutamate <=> Ammonia. L-Glutamate + NAD+ + H2O <=> 2-Oxoglutarate + Ammonia + NADH + H+ (R00243, EC 1.4.1.3). Catalysed by glutamate dehydrogenase (NAD(P)+): Chro_1444.
L-Glutamate <=> Ammonia. L-Glutamate + NADP+ + H2O <=> 2-Oxoglutarate + Ammonia + NADPH + H+ (R00248, EC 1.4.1.3). Catalysed by glutamate dehydrogenase (NAD(P)+): Chro_1444.
L-Glutamine => Ammonia. L-Glutamine + H2O <=> L-Glutamate + Ammonia (R00256, EC 3.5.1.2, 6.3.5.5). Catalysed by glutaminase: Chro_1734; carbamoyl-phosphate synthase large subunit: Chro_2697; carbamoyl-phosphate synthase small subunit: Chro_5289; phosphoribosylformylglycinamidine synthase subunit PurQ / glutaminase: Chro_5205.
Urea => Ammonia + HCO3-. Urea + 2 H2O <=> HCO3- + 2 Ammonia (R13420, EC 3.5.1.5). Catalysed by urease subunit alpha: Chro_5501; urease subunit beta: Chro_5502; urease subunit gamma: Chro_4703.
2-Oxoglutarate => L-Glutamate. L-Aspartate + 2-Oxoglutarate <=> Oxaloacetate + L-Glutamate (R00355, EC 2.6.1.1). Catalysed by aspartate aminotransferase: Chro_5233.

Compounds on the reference map, across all species
CO2; Ammonia; L-Glutamate; 2-Oxoglutarate; L-Aspartate; L-Arginine; L-Glutamine; L-Ornithine; Urea; Fumarate; Carbamoyl phosphate; HCO3-; L-Citrulline; N-Acetylornithine; N-Acetyl-L-glutamate; Urea-1-carboxylate; N-Acetyl-L-glutamate 5-semialdehyde; N-(L-Arginino)succinate; N-Acetyl-L-glutamate 5-phosphate; N-Acetyl-L-citrulline; LysW-L-glutamate; LysW-L-glutamyl 5-phosphate; LysW-L-glutamate 5-semialdehyde; LysW-L-ornithine

Modules complete in this genome
Ornithine biosynthesis, glutamate => ornithine (M00028)
Arginine biosynthesis, ornithine => arginine (M00844)
Ornithine-ammonia cycle (M00978)

Related pathways
Citrate cycle (TCA cycle); Pyrimidine metabolism; Alanine, aspartate and glutamate metabolism; Arginine and proline metabolism; D-Amino acid metabolism; Nitrogen metabolism
